Pathway: Ribosome biogenesis in eukaryotes - Kwoniella newhampshirensis
KEGG pathway kne03008
Organism: Kwoniella newhampshirensis (Eukaryotes > Fungi > Basidiomycetes > Tremellomycetes)
Derived from the reference map by orthology, which does not show that the pathway is active here.
Class: Genetic Information Processing > Translation

Ribosomes are the cellular factories responsible for making proteins. In eukaryotes, ribosome biogenesis involves the production and correct assembly of four rRNAs and about 80 ribosomal proteins. It requires hundreds of factors not present in the mature particle. In the absence of these proteins, ribosome biogenesis is stalled and cell growth is terminated even under optimal growth conditions. The primary pre-rRNA transcript is assembled into the 90S pre-ribosome, which contains both 40S and 60S assembly factors. Within this complex, the pre-rRNA is cleaved. pre-60S ribosomes are subjected to several sequential processing steps in the nucleoplasm involving numerous assembly intermediates before it is exported to the cytoplasm and matured into the 60S ribosomal subunit. The pre-40S ribosome is matured to the small ribosomal subunit in the cytoplasm by cleavage.

## Genes
  IAR55_001913 (92179172): ribonuclease P/MRP protein subunit POP1 [K01164; EC 3.1.26.5]
  IAR55_007037 (92184295): casein kinase II subunit alpha [K03097; EC 2.7.11.1]
  IAR55_003225 (92180483): casein kinase II subunit beta [K03115]
  IAR55_004875 (92182133): casein kinase II subunit beta [K03115]
  IAR55_005254 (92182512): translation initiation factor 6 [K03264]
  IAR55_000935 (92178194): ribonuclease P/MRP protein subunit POP5 [K03537; EC 3.1.26.5]
  IAR55_006082 (92183340): ribonuclease P protein subunit POP4 [K03538; EC 3.1.26.5]
  IAR55_000429 (92177689): ribonuclease P/MRP protein subunit RPP1 [K03539; EC 3.1.26.5]
  IAR55_006147 (92183405): ribonuclease III [K03685; EC 3.1.26.3]
  IAR55_007114 (92184372): ribonuclease III [K03685; EC 3.1.26.3]
  IAR55_005665 (92182923): nucleolar GTP-binding protein [K06943]
  IAR55_003036 (92180294): RIO kinase 1 [K07178; EC 2.7.11.1]
  IAR55_004612 (92181870): RIO kinase 2 [K07179; EC 2.7.11.1]
  IAR55_006184 (92183442): 60S ribosomal export protein NMD3 [K07562]
  IAR55_005006 (92182264): GTP-binding nuclear protein Ran [K07936]
  IAR55_003472 (92180730): RNA 3'-terminal phosphate cyclase-like protein [K11108]
  IAR55_003837 (92181095): H/ACA ribonucleoprotein complex subunit 1 [K11128]
  IAR55_004860 (92182118): H/ACA ribonucleoprotein complex subunit 2 [K11129]
  IAR55_002797 (92180055): H/ACA ribonucleoprotein complex subunit 4 [K11131; EC 5.4.99.-]
  IAR55_006553 (92183811): RNA-binding protein NOB1 [K11883]
  IAR55_003522 (92180780): 5'-3' exoribonuclease 1 [K12618; EC 3.1.13.-]
  IAR55_006901 (92184159): 5'-3' exoribonuclease 2 [K12619; EC 3.1.13.-]
  IAR55_003282 (92180540): U4/U6 small nuclear ribonucleoprotein SNU13 [K12845]
  IAR55_001742 (92179001): oligoribonuclease [K13288; EC 3.1.-.-]
  IAR55_003850 (92181108): nuclear RNA export factor [K14284]
  IAR55_000766 (92178026): NTF2-related export protein 1/2 [K14285]
  IAR55_003385 (92180643): exportin-1 [K14290]
  IAR55_003056 (92180314): N-acetyltransferase 10 [K14521; EC 2.3.1.-]
  IAR55_001460 (92178719): ribosome assembly protein 1 [K14536; EC 3.6.5.-]
  IAR55_005792 (92183050): nuclear GTP-binding protein [K14537]
  IAR55_001059 (92178318): nuclear GTP-binding protein [K14538]
  IAR55_002314 (92179573): nuclear GTP-binding protein [K14538]
  IAR55_002375 (92179634): large subunit GTPase 1 [K14539; EC 3.6.1.-]
  IAR55_003739 (92180997): U3 small nucleolar RNA-associated protein 22 [K14544]
  IAR55_003381 (92180639): ribosomal RNA-processing protein 7 [K14545]
  IAR55_000548 (92177808): U3 small nucleolar RNA-associated protein 5 [K14546]
  IAR55_004651 (92181909): U3 small nucleolar RNA-associated protein 4 [K14548]
  IAR55_004357 (92181615): U3 small nucleolar RNA-associated protein 15 [K14549]
  IAR55_005078 (92182336): U3 small nucleolar RNA-associated protein 10 [K14550]
  IAR55_000502 (92177762): NET1-associated nuclear protein 1 (U3 small nucleolar RNA-associated protein 17) [K14552]
  IAR55_000627 (92177887): U3 small nucleolar RNA-associated protein 18 [K14553]
  IAR55_002806 (92180064): U3 small nucleolar RNA-associated protein 21 [K14554]
  IAR55_000856 (92178115): U3 small nucleolar RNA-associated protein 13 [K14555]
  IAR55_004200 (92181458): U3 small nucleolar RNA-associated protein 12 [K14556]
  IAR55_000107 (92177367): U3 small nucleolar RNA-associated protein 6 [K14557]
  IAR55_004132 (92181390): periodic tryptophan protein 2 [K14558]
  IAR55_000074 (92177334): U3 small nucleolar RNA-associated protein MPP10 [K14559]
  IAR55_005219 (92182477): U3 small nucleolar ribonucleoprotein protein IMP3 [K14560]
  IAR55_004799 (92182057): U3 small nucleolar ribonucleoprotein protein IMP4 [K14561]
  IAR55_006300 (92183558): rRNA 2'-O-methyltransferase fibrillarin [K14563; EC 2.1.1.-]
  IAR55_003496 (92180754): nucleolar protein 56 [K14564]
  IAR55_006775 (92184033): nucleolar protein 58 [K14565]
  IAR55_003558 (92180816): U3 small nucleolar RNA-associated protein 24 [K14566]
  IAR55_000599 (92177859): U3 small nucleolar RNA-associated protein 14 [K14567]
  IAR55_001136 (92178395): ribosome biogenesis protein BMS1 [K14569]
  IAR55_000760 (92178020): RNA exonuclease [K14570; EC 3.1.-.-]
  IAR55_005797 (92183055): RNA exonuclease [K14570; EC 3.1.-.-]
  IAR55_004483 (92181741): ribosome biogenesis ATPase [K14571]
  IAR55_005333 (92182591): midasin [K14572]
  IAR55_005690 (92182948): nucleolar protein 4 [K14573]
  IAR55_004714 (92181972): ribosome maturation protein SDO1 [K14574]
  IAR55_003457 (92180715): ATPase family gene 2 protein homolog A [K14575]
  IAR55_002960 (92180218): casein kinase I homolog HRR25 [K14758; EC 2.7.11.1]
  IAR55_002191 (92179450): adenylate kinase [K18532; EC 2.7.4.3]
